Organism: Niveomyces insectorum RCEF 264. Proteins placed by automatic annotation (unreviewed entries).

Member: 2-(3-amino-3-carboxypropyl)histidine synthase (EC 2.5.1.108). Genes: SPI_06812 (A0A167QSG9)
  L-histidyl-[translation elongation factor 2] + S-adenosyl-L-methionine = 2-[(3S)-amino-3-carboxypropyl]-L-histidyl-[translation elongation factor 2] + S-methyl-5'-thioadenosine + H(+) [RHEA:36783]
Member: diphthine methyl ester synthase (EC 2.1.1.314). Genes: SPI_01091 (A0A167YNK5)
  2-[(3S)-amino-3-carboxypropyl]-L-histidyl-[translation elongation factor 2] + 4 S-adenosyl-L-methionine = diphthine methyl ester-[translation elongation factor 2] + 4 S-adenosyl-L-homocysteine + 3 H(+) [RHEA:42652]
Member. Genes: SPI_08013 (A0A167NQG7)
  2 [3Fe-4S](0)-[protein] + 2 Fe(2+)-[Dph3] + NADH = 2 [4Fe-4S](1+)-[protein] + 2 [Dph3] + NAD(+) + H(+) [RHEA:71239]
  [3Fe-4S](1+)-[protein] + Fe(2+)-[Dph3] = [3Fe-4S](0)-[protein] + Fe(3+)-[Dph3] [RHEA:71235]
Other members. Genes: SPI_09430 (A0A167LU47), SPI_05238 (A0A167U3M2)

Pathway: peptidyl-diphthamide biosynthesis (protein modification) in Niveomyces insectorum RCEF 264.
